Pathway: Inositol phosphate metabolism - Sphingomonas sabuli
KEGG pathway ssau00562
Organism: Sphingomonas sabuli (Prokaryotes > Bacteria > Alphaproteobacteria > Sphingomonas)
The steps and any description are KEGG's general ones. This genome's genes are matched to them by orthology.
Only part of this genome's gene assignments is listed here.
Class: Metabolism > Carbohydrate metabolism

[Reactions]
  3-Oxopropanoate => Acetyl-CoA. 3-Oxopropanoate + CoA + NAD+ <=> Acetyl-CoA + CO2 + NADH + H+ (R00705, EC 1.2.1.18, 1.2.1.27). Catalysed by malonate-semialdehyde dehydrogenase (acetylating) / methylmalonate-semialdehyde dehydrogenase: H8M03_05330.
  3-Oxopropanoate => Acetyl-CoA. 3-Oxopropanoate + CoA + NADP+ <=> Acetyl-CoA + CO2 + NADPH + H+ (R00706, EC 1.2.1.18). Catalysed by malonate-semialdehyde dehydrogenase (acetylating) / methylmalonate-semialdehyde dehydrogenase: H8M03_05330.
